Fatty acid biosynthesis in Stenotrophomonas maltophilia Ab55555
Subsystem of AGORA2 Stenotrophomonas maltophilia Ab55555, a genome-scale metabolic model of Stenotrophomonas maltophilia Ab55555, version 2.01. It holds 3 reactions and 5 genes.

1. 3-Hydroxy-OPC4-CoA :NAD+ Oxidoreductase
   3-Hydroxy-OPC4-CoA + NAD+ ⇌ 3-Oxo-OPC4-CoA + H+ + NADH  (cytosol)
   Genes: A1OC_RS12150 or A1OC_RS05755 or WP_005409293.1 or A1OC_RS11345 or WP_005410607.1

2. 3-Hydroxy-OPC6-CoA:NAD+ Oxidoreductase
   3-Hydroxy-OPC6-CoA + NAD+ ⇌ 3-Oxo-OPC6-CoA + H+ + NADH  (cytosol)
   Genes: A1OC_RS11345 or WP_005410607.1 or A1OC_RS05755 or A1OC_RS12150 or WP_005409293.1

3. 3-Hydroxy-OPC8-CoA:NAD+ Oxidoreductase
   3-Hydroxy-OPC8-CoA + NAD+ ⇌ 3-Oxo-OPC8-CoA + H+ + NADH  (cytosol)
   Genes: A1OC_RS05755 or A1OC_RS12150 or WP_005409293.1 or A1OC_RS11345 or WP_005410607.1

Genes: A1OC_RS12150, A1OC_RS05755, WP_005409293.1, A1OC_RS11345, WP_005410607.1